One subsystem of EMBL GEMs Pseudophaeobacter leonis 306, a genome-scale metabolic model of Pseudophaeobacter leonis 306: 5 reactions and 5 genes.
The model file names no subsystems; reactions are grouped by the subsystem or pathway that their identifiers have in BiGG, VMH, KEGG or MetaCyc, so a group may be only a fragment of its pathway.

1. Acyl Carrier Protein Synthase, EC 3.6.1.-
   CoA + H2O => 2 H+ + Pantetheine 4'-phosphate + Adenosine 3',5'-bisphosphate  (cytosol)
   Genes: WP_083096864.1

2. Phosphopantothenate-cysteine ligase, EC 6.3.2.5
   D-4'-Phosphopantothenate + CTP + L-Cysteine => N-((R)-4-Phosphopantothenoyl)-L-cysteine + CDP + H+ + Phosphate  (cytosol)
   Genes: WP_083096395.1

3. Oxygen Independent coproporphyrinogen-III oxidase
   2 S-Adenosyl-L-methionine + Coproporphyrinogen III + 2 NADPH + 2 Ferredoxin (oxidized form 4:2) => 2 CO2 + 2 5'-Deoxyadenosine + 2 H+ + 2 L-Methionine + 2 NADP+ + Protoporphyrinogen IX + 2 Ferredoxin (reduced form 4:2)  (cytosol)
   Genes: WP_083096840.1

4. 2C-methyl-D-erythritol 2,4 cyclodiphosphate dehydratase
   2-C-methyl-D-erythritol 2,4-cyclodiphosphate + H+ + Ferredoxin (reduced form 4:2) => 1-hydroxy-2-methyl-2-(E)-butenyl 4-diphosphate + H2O + Ferredoxin (oxidized form 4:2)  (cytosol)
   Genes: WP_083100772.1

5. Protoporphyrinogen oxidase (anaerobic, FAD)
   3 FAD + Protoporphyrinogen IX => 3 FADH2 + Protoporphyrin  (cytosol)
   Genes: WP_083098254.1

Genes: WP_083096864.1, WP_083096840.1, WP_083100772.1, WP_083096395.1, WP_083098254.1

Subsystem: Vitamins and Cofactor Biosynthesis